One subsystem of EMBL GEMs Diplorickettsia massiliensis 20B, a genome-scale metabolic model of Diplorickettsia massiliensis 20B: 9 reactions.
The model file names no subsystems; reactions are grouped by the subsystem or pathway that their identifiers have in BiGG, VMH, KEGG or MetaCyc, so a group may be only a fragment of its pathway.

reaction | equation | compartment | EC | gene rule | PMID
FASm220 | 3 H+ + (S)-Methylmalonyl-CoA + 2 Nicotinamide adenine dinucleotide phosphate - reduced + Arachidic acid => CO2 + Coenzyme A + H2O + 2 Nicotinamide adenine dinucleotide phosphate + Methyl behenic acid | cytosol | - | - | -
FASm240 | 3 H+ + (S)-Methylmalonyl-CoA + 2 Nicotinamide adenine dinucleotide phosphate - reduced + Methyl behenic acid => CO2 + Coenzyme A + H2O + 2 Nicotinamide adenine dinucleotide phosphate + Dimethyl lignoceric acid | cytosol | - | - | -
FASm260 | 3 H+ + (S)-Methylmalonyl-CoA + 2 Nicotinamide adenine dinucleotide phosphate - reduced + Dimethyl lignoceric acid => CO2 + Coenzyme A + H2O + 2 Nicotinamide adenine dinucleotide phosphate + Tri-methyl hexacosanoate | cytosol | - | - | -
FASm280 | 3 H+ + (S)-Methylmalonyl-CoA + 2 Nicotinamide adenine dinucleotide phosphate - reduced + Tri-methyl hexacosanoate => CO2 + Coenzyme A + H2O + 2 Nicotinamide adenine dinucleotide phosphate + Tetra-methyl octacosanoate | cytosol | - | - | -
PDIMAS | 2 H+ + 2 Tetra-methyl octacosanoate + Phthiocerol A => 2 H2O + Phthiocerol dimycocerosate A (Mtb) | cytosol | - | - | -
PREPTHS | 14 H+ + 2 Malonyl-CoA + 2 (S)-Methylmalonyl-CoA + 10 Nicotinamide adenine dinucleotide phosphate - reduced + Eicosanoyl-ACP (n-C20:0) => 2 CO2 + 4 Coenzyme A + 5 H2O + 10 Nicotinamide adenine dinucleotide phosphate + Phthiocerol precursor bound ACP | cytosol | - | - | -
PREPHACPH | H2O + Phthiocerol precursor bound ACP => Acyl carrier protein + H+ + Phthiocerol precursor | cytosol | - | - | -
PHTHDLS | H+ + Phthiocerol precursor => CO2 + Phthiodolone | cytosol | - | - | -
PHTHS | S-Adenosyl-L-methionine + Nicotinamide adenine dinucleotide phosphate - reduced + Phthiodolone => S-Adenosyl-L-homocysteine + Nicotinamide adenine dinucleotide phosphate + Phthiocerol A | cytosol | - | - | -

Subsystem: Membrane Metabolism